IMP biosynthesis via salvage pathway in Arminella tubonensis

Class: Purine metabolism. Proteins placed by automatic annotation (unreviewed entries).

Sub-pathway: IMP from hypoxanthine
Step 1 of 1: hypoxanthine phosphoribosyltransferase (EC 2.4.2.8). Genes: hpt (CPY51_24635, A0A2W4CVL0)
  GMP + diphosphate = guanine + 5-phospho-alpha-D-ribose 1-diphosphate [RHEA:25424]
  IMP + diphosphate = hypoxanthine + 5-phospho-alpha-D-ribose 1-diphosphate [RHEA:17973]
